One subsystem of EMBL GEMs Bacteroides reticulotermitis JCM 10512, a genome-scale metabolic model of Bacteroides reticulotermitis JCM 10512: 4 reactions and 3 genes.
The model file names no subsystems; reactions are grouped by the subsystem or pathway that their identifiers have in BiGG, VMH, KEGG or MetaCyc, so a group may be only a fragment of its pathway.

- L-2-Amino-3-oxobutanoate + Coenzyme A => Acetyl-CoA + Glycine in the cytosol. Glycine C acetyltransferase  irreversible (EC 2.3.1.37), encoded by WP_044165136.1.
- L-Homoserine + Nicotinamide adenine dinucleotide <=> L-Aspartate 4-semialdehyde + H+ + Nicotinamide adenine dinucleotide - reduced in the cytosol. HSDx (EC 1.1.1.3), no gene assigned.
- L-Allo-threonine => Acetaldehyde + Glycine in the cytosol. L-allo-Threonine Aldolase (EC 4.1.2.5), encoded by WP_044161649.1 or WP_044165858.1.
- L-Threonine => Acetaldehyde + Glycine in the cytosol. Threonine aldolase (EC 4.1.2.5), encoded by WP_044161649.1 or WP_044165858.1.

Subsystem: Glycine, serine, alanine, and threonine metabolism